One subsystem of KBase model GCF_000764555.1, a genome-scale metabolic model of Candidatus Francisella endociliophora: 15 reactions and 6 genes.
The model file names no subsystems; reactions are grouped by the subsystem or pathway that their identifiers have in BiGG, VMH, KEGG or MetaCyc, so a group may be only a fragment of its pathway.

- NADH + H+ + Dihydrobiopterin <-> NAD + Tetrahydrobiopterin in the cytosol. 5,6,7,8-tetrahydrobiopterin:NAD+ oxidoreductase (EC 1.5.1.34, 1.6.99.7), encoded by QI37_RS07320.
- NADPH + H+ + Dihydrobiopterin <-> NADP + Tetrahydrobiopterin in the cytosol. 5,6,7,8-tetrahydrobiopterin:NADP+ oxidoreductase (EC 1.5.1.34), encoded by QI37_RS07320.
- L-Glutamine + Chorismate <-> L-Glutamate + ADC in the cytosol. chorismate:L-glutamine aminotransferase (EC 2.6.1.85), encoded by QI37_RS06000.
- ATP + L-Glutamate + Dihydropteroate -> ADP + Phosphate + H+ + Dihydrofolate in the cytosol. 7,8-dihydropteroate:L-glutamate ligase (ADP-forming) (EC 6.3.2.12, 6.3.2.17), encoded by QI37_RS07615.
- ATP + L-Glutamate + Tetrahydrofolate -> ADP + Phosphate + H+ + THF-L-glutamate in the cytosol. Tetrahydrofolate:L-glutamate gamma-ligase (ADP-forming) (EC 6.3.2.17), encoded by QI37_RS07615.
- ADC -> Pyruvate + H+ + ABEE in the cytosol. 4-amino-4-deoxychorismate pyruvate-lyase (EC 4.1.3.38), no gene assigned.
- ABEE + 2-Amino-4-hydroxy-6-hydroxymethyl-7-8-dihydropteridinediphosphate -> PPi + H+ + Dihydropteroate in the cytosol. 2-amino-4-hydroxy-6-hydroxymethyl-7,8-dihydropteridine-diphosphate:4-aminobenzoate 2-amino-4-hydroxydihydropteridine-6-methenyltransferase (EC 2.5.1.15), encoded by QI37_RS01275.
- ABEE + 6-hydroxymethyl dihydropterin <-> H2O + Dihydropteroate in the cytosol. 2-amino-4-hydroxy-6-hydroxymethyl-7,8-dihydropteridine:4-aminobenzoate 2-amino-4-hydroxydihydropteridine-6-methenyltransferase (EC 2.5.1.15), encoded by QI37_RS01275.
- H2O + GTP -> Formamidopyrimidine nucleoside triphosphate in the cytosol. GTP 8,9-hydrolase (EC 3.5.4.16), encoded by QI37_RS01235.
- H2O + Formamidopyrimidine nucleoside triphosphate <-> Formate + H+ + 2,5-Diaminopyrimidine nucleoside triphosphate in the cytosol. formamidopyrimidine nucleoside triphosphate amidohydrolase (EC 3.5.4.16), encoded by QI37_RS01235.
- 2,5-Diaminopyrimidine nucleoside triphosphate <-> 2,5-Diamino-6-(5'-triphosphoryl-3',4'-trihydroxy-2'-oxopentyl)- amino-4-oxopyrimidine in the cytosol. 2,5-Diaminopyrimidine nucleoside triphosphate mutase (EC 3.5.4.16), encoded by QI37_RS01235.
- 2,5-Diamino-6-(5'-triphosphoryl-3',4'-trihydroxy-2'-oxopentyl)- amino-4-oxopyrimidine -> H2O + 7,8-Dihydroneopterin 3'-triphosphate in the cytosol. 2-Amino-4-hydroxy-6-(erythro-1,2,3-trihydroxypropyl) dihydropteridine triphosphate hydrolase (EC 3.5.4.16), encoded by QI37_RS01235.
- 3 H2O + 7,8-Dihydroneopterin 3'-triphosphate -> 3 Phosphate + 3 H+ + Dihydroneopterin in the cytosol. 2-Amino-4-hydroxy-6-(erythro-1,2,3-trihydroxypropyl) dihydropteridine triphosphate phosphohydrolase (alkaline optimum) (EC 3.1.3.1), no gene assigned.
- Dihydroneopterin <-> Glycolaldehyde + 6-hydroxymethyl dihydropterin in the cytosol. 2-amino-4-hydroxy-6-(D-erythro-1,2,3-trihydroxypropyl)-7,8-dihydropteridine glycolaldehyde-lyase (EC 4.1.2.25), encoded by QI37_RS01270.
- ATP + 6-hydroxymethyl dihydropterin <-> AMP + H+ + 2-Amino-4-hydroxy-6-hydroxymethyl-7-8-dihydropteridinediphosphate in the cytosol. ATP:2-amino-4-hydroxy-6-hydroxymethyl-7,8-dihydropteridine 6'-pyrophosphotransferase (EC 2.7.6.3), encoded by QI37_RS01275.

Subsystem: Folate biosynthesis